Glycine biosynthesis in Allostella humosa

Class: Amino-acid biosynthesis. Proteins placed by automatic annotation (unreviewed entries).

Sub-pathway: glycine from L-serine
Step 1 of 1: glycine hydroxymethyltransferase (EC 2.1.2.1). Genes: glyA (EDC65_0615, A0A3N1MKD2)
  (6R)-5,10-methylene-5,6,7,8-tetrahydrofolate + glycine + H2O = (6S)-5,6,7,8-tetrahydrofolate + L-serine [RHEA:15481]
